A KEGG organism pathway
Organism: Leisingera sp. NJS204 (Prokaryotes > Bacteria > Alphaproteobacteria > Leisingera)
Genes are placed on KEGG's reference pathway by orthology. The organism may not use every step.

## Genes
* mutS (ETW24_19900): DNA mismatch repair protein MutS [K03555]
* mutL (ETW24_00130): DNA mismatch repair endonuclease MutL [K03572]
* ETW24_13255: DNA helicase II [K03657; EC 5.6.2.4]
* ETW24_23075: ATP-dependent helicase [K03657; EC 5.6.2.4]
* ETW24_06800: exodeoxyribonuclease VII large subunit [K03601; EC 3.1.11.6]
* ETW24_19395: exodeoxyribonuclease VII small subunit [K03602; EC 3.1.11.6]
* recJ (ETW24_13855): single-stranded-DNA-specific exonuclease RecJ [K07462; EC 3.1.-.-]
* ssb (ETW24_08790): single-stranded DNA-binding protein [K03111]
* ETW24_05340: DNA polymerase III subunit alpha [K02337; EC 2.7.7.7]
* ETW24_18620: DNA polymerase III subunit beta [K02338; EC 2.7.7.7]
* ETW24_03335: DNA polymerase III subunit gamma/tau [K02343; EC 2.7.7.7]
* ETW24_18785: DNA polymerase III subunit delta [K02340; EC 2.7.7.7]
* ETW24_14190: DNA polymerase III subunit delta' [K02341; EC 2.7.7.7]
* ETW24_19985: DNA polymerase III subunit epsilon [K02342; EC 2.7.7.7]
* ETW24_08735: 3'-5' exonuclease [K02342; EC 2.7.7.7]
* ETW24_11425: DNA polymerase III subunit chi [K02339; EC 2.7.7.7]
* ligA (ETW24_08955): NAD-dependent DNA ligase LigA [K01972; EC 6.5.1.2]

Name of this pathway: Mismatch repair - Leisingera sp. NJS204
KEGG pathway lej03430
Class: Genetic Information Processing > Replication and repair
